superpathway of indole-3-acetate conjugate biosynthesis

Organism: Zea mays NC350
Source: MaizeGDB_E2P2_NC350 E2P2 pathway table (computationally predicted pathway/genome database)

Identifier: PWY-1782
Synonyms: superpathway of IAA conjugation; superpathway of indole-3-acetic acid conjugate biosynthesis; superpathway of IAA conjugate biosynthesis
Pathway class: Indole-3-acetate Inactivation
Linked pathways: (indol-3-yl)acetate -> indole-3-acetate biosynthesis II
Evidence in the reference record: experimental
References: PMID 9733548

Summary (from the reference record of this pathway):
There are at least two types of IAA conjugates: ester and amide conjugates. The ester conjugates are formed with sugars or polyols through an oxygen bridge, whereas the amide conjugates are formed with amino acids or polypeptides through an amide bond. The content of conjugates varies among different plants. Arabidopsis leaves contain predominantly amide conjugates while maize has been shown to possess various ester conjugates. IAA-polypeptides are proposed to constitute the bulk fraction of amide conjugates in Arabidopsis. A 35kDa protein covalently linked with IAA was detected using the bean IAP1 protein probe [PMID 11830675]. In addition to the amide conjugates IAA-glucose has been detected in Arabidopsis leaves. It is thought IAA-glucose is an intermediate in IAA metabolism. Unlike what is known in maize, the next coupling reaction has not been identified for IAA-glucose. Although considerable studies (esp. radio tracer experiments) have been carried out in the area of IAA amide conjugate biosynthesis in Arabidopsis, enzymes and enzymatic reactions are poorly characterized.

Reactions in order:
1. UDP-α-D-glucose + (indol-3-yl)acetate => indole-3-acetyl-β-1-D-glucose + UDP (EC 2.4.1.121; 2.4.1.121-RXN)
   enzyme: indole-3-acetate beta-glucosyltransferase, encoded by Zm00036ab055450

Genes (1): Zm00036ab055450
